Myo-inositol biosynthesis in Fusarium langsethiae

Class: Polyol metabolism. Proteins placed by automatic annotation (unreviewed entries).

Sub-pathway: myo-inositol from D-glucose 6-phosphate
Step 1 of 2: inositol-3-phosphate synthase (EC 5.5.1.4). Genes: FLAG1_03239 (A0A0N0V7M3)
  D-glucose 6-phosphate = 1D-myo-inositol 3-phosphate [RHEA:10716]
Step 2 of 2: inositol-phosphate phosphatase (EC 3.1.3.25). Genes: FLAG1_06413 (A0A0M9EVN6), FLAG1_05802 (A0A0M9EWX5)
  a myo-inositol phosphate + H2O = myo-inositol + phosphate [RHEA:24056]
